# Chromatin organisation > nucleosome remodeling > other chromatin remodeling activities > SSO1653-like group > chromatin remodeling factor (SHPRH)

Organism: Micromonas commoda
Source: MapMan bin assignment (PLAZA 5.0)

Genes assigned to this bin (1):
- MCO04G441

Identifier: 12.4.8.2.1
Parent bin: Chromatin organisation > nucleosome remodeling > other chromatin remodeling activities > SSO1653-like group
